# Inpp5k
Organism: Mus musculus (translated from human by orthology)
Evidence: text mining, prediction, high-throughput screens or automatic expansion of pathway diagrams; not curated as such by hand
Identifier: Q8C5L6
Protein name: Inositol polyphosphate 5-phosphatase K

Text-mined or predicted regulation:
Myod1 (Myoblast determination protein 1) induces transcription of Inpp5k [GEREDB; PMID 20336382]
Transcription factors without a cited paper, each regulates transcription of Inpp5k: Ctcf, E2f4, Ets1, Fos, Gata2, Hnf4a, Stat1 [PAZAR, DoRothEA confidence D]